Pyridoxine 5'-phosphate biosynthesis in Achromobacter insuavis

Class: Cofactor biosynthesis. Proteins placed by automatic annotation (unreviewed entries).

Sub-pathway: pyridoxine 5'-phosphate from D-erythrose 4-phosphate
Step 3 of 5: phosphoserine transaminase (EC 2.6.1.52). Genes: serC (LMG26845_03292, A0A6J5AAZ9)
  O-phospho-L-serine + 2-oxoglutarate = 3-phosphooxypyruvate + L-glutamate [RHEA:14329]
  4-(phosphooxy)-L-threonine + 2-oxoglutarate = (R)-3-hydroxy-2-oxo-4-phosphooxybutanoate + L-glutamate [RHEA:16573]
Step 5 of 5: pyridoxine 5'-phosphate synthase (EC 2.6.99.2). Genes: pdxJ (LMG26845_03445, A0A6J5ASN5)
  3-amino-2-oxopropyl phosphate + 1-deoxy-D-xylulose 5-phosphate = pyridoxine 5'-phosphate + phosphate + 2 H2O + H(+) [RHEA:15265]
